Organism: Nocardia ninae NBRC 108245. Proteins placed by automatic annotation (unreviewed entries).

Other members. Genes: NN4_57360 (A0A511MM56)

Pathway: methylamine degradation (one-carbon metabolism) in Nocardia ninae NBRC 108245.
